Protoporphyrin-IX biosynthesis in Perca fluviatilis

Class: Porphyrin-containing compound metabolism. Proteins placed by automatic annotation (unreviewed entries).

Sub-pathway: 5-aminolevulinate from glycine
Step 1 of 1: 5-aminolevulinate synthase (EC 2.3.1.37). Genes: PFLUV_G00056440 (A0A6A5EM02), PFLUV_G00046630 (A0A6A5ER01), PFLUV_G00060210 (A0A6A5FFM1)
  succinyl-CoA + glycine + H(+) = 5-aminolevulinate + CO2 + CoA [RHEA:12921]

Sub-pathway: coproporphyrinogen-III from 5-aminolevulinate
Step 1 of 4: porphobilinogen synthase (EC 4.2.1.24). Genes: PFLUV_G00198950 (A0A6A5E961)
  2 5-aminolevulinate = porphobilinogen + 2 H2O + H(+) [RHEA:24064]
Step 2 of 4: hydroxymethylbilane synthase (EC 2.5.1.61). Genes: PFLUV_G00018250 (A0A6A5EWQ7)
  4 porphobilinogen + H2O = hydroxymethylbilane + 4 NH4(+) [RHEA:13185]
Step 3 of 4: uroporphyrinogen-III synthase (EC 4.2.1.75). Genes: PFLUV_G00242050 (A0A6A5DWH5)
  hydroxymethylbilane = uroporphyrinogen III + H2O [RHEA:18965]
Step 4 of 4: uroporphyrinogen decarboxylase (EC 4.1.1.37). Genes: PFLUV_G00130780 (A0A6A5E3Q5)
  uroporphyrinogen III + 4 H(+) = coproporphyrinogen III + 4 CO2 [RHEA:19865]
  uroporphyrinogen I + 4 H(+) = coproporphyrinogen I + 4 CO2 [RHEA:31239]

Sub-pathway: protoporphyrinogen-IX from coproporphyrinogen-III (O2 route)
Step 1 of 1: coproporphyrinogen oxidase (EC 1.3.3.3). Genes: PFLUV_G00110050 (A0A6A5F962)
  coproporphyrinogen III + O2 + 2 H(+) = protoporphyrinogen IX + 2 CO2 + 2 H2O [RHEA:18257]

Sub-pathway: protoporphyrin-IX from protoporphyrinogen-IX
Step 1 of 1: protoporphyrinogen oxidase (EC 1.3.3.4). Genes: PFLUV_G00079560 (A0A6A5FAC1)
  protoporphyrinogen IX + 3 O2 = protoporphyrin IX + 3 H2O2 [RHEA:25576]
